A KEGG organism pathway
Organism: Cebus imitator (Panamanian white-faced capuchin) (Eukaryotes > Animals > Mammals > Primates)
Projected from a reference pathway through KEGG orthologs, so not all of it need apply to this organism.

## Reactions
* 2-Aminoethylphosphonate => CMP-2-aminoethylphosphonate. CTP + 2-Aminoethylphosphonate <=> Diphosphate + CMP-2-aminoethylphosphonate (R04247, EC 2.7.7.14). Catalysed by ethanolamine-phosphate cytidylyltransferase: PCYT2 (108301647).
* CMP-2-aminoethylphosphonate => Diacylglyceryl-2-aminoethylphosphonate. CMP-2-aminoethylphosphonate + 1,2-Diacyl-sn-glycerol <=> CMP + Diacylglyceryl-2-aminoethylphosphonate (R04920, EC 2.7.8.1). Catalysed by ethanolaminephosphotransferase: SELENOI (108315892); choline/ethanolamine phosphotransferase: CEPT1 (108283145).
* N-Trimethyl-2-aminoethylphosphonate => CMP-N-trimethyl-2-aminoethylphosphonate. CTP + N-Trimethyl-2-aminoethylphosphonate <=> Diphosphate + CMP-N-trimethyl-2-aminoethylphosphonate (R02590, EC 2.7.7.15). Catalysed by choline-phosphate cytidylyltransferase: PCYT1B (108294574), PCYT1A (108312836).
* CMP-N-trimethyl-2-aminoethylphosphonate => Diacylglyceryl-N-trimethyl-2-aminoethylphosphonate. CMP-N-trimethyl-2-aminoethylphosphonate + 1,2-Diacyl-sn-glycerol <=> CMP + Diacylglyceryl-N-trimethyl-2-aminoethylphosphonate (R04922, EC 2.7.8.2). Catalysed by diacylglycerol cholinephosphotransferase: CHPT1 (108294685); choline/ethanolamine phosphotransferase: CEPT1.

The pathway described above: Phosphonate and phosphinate metabolism - Cebus imitator (Panamanian white-faced capuchin)
KEGG pathway cimi00440
Class: Metabolism > Metabolism of other amino acids

Natural products containing carbon-phosphorous bonds, so-called C-P compounds, are derivatives of phosphonate and phosphinate with substitution of alkyl group for hydrogen of phosphorus-hydrogen bonds. C-P compounds have been found in many organisms, but only protists and bacteria, mostly Actinobacteria, have biosynthetic capacity. A common reaction in the biosynthetic pathway is C-P bond forming reaction from phosphoenolpyruvate (PEP) to phosphonopyruvate (PnPy) catalyzed by PEP phosphomutase. 2-Aminoethylphosphonate (AEP) is the most abundant C-P compound in the natural world. AEP derivatives include phosphonoprotein, phosphonoglycan, and phosphonolipid. Other known C-P compounds are bioactive substances used in medicine (antibiotics) and agriculture (herbicide) such as fosfomycin, FR-33289, rhizocticin, and bialaphos.
